Glycolysis / Gluconeogenesis in [Leptolyngbya] sp. PCC 7376
Subsystem of KBase model GCF_000316605.1, a genome-scale metabolic model of [Leptolyngbya] sp. PCC 7376. It holds 19 reactions and 22 genes.
The model file names no subsystems; reactions are grouped by the subsystem or pathway that their identifiers have in BiGG, VMH, KEGG or MetaCyc, so a group may be only a fragment of its pathway.

1. D-Glyceraldehyde-3-phosphate:NAD+ oxidoreductase(phosphorylating), EC 1.2.1.12, 1.2.1.59
   NAD + Phosphate + Glyceraldehyde3-phosphate <=> NADH + H+ + 1,3-Bisphospho-D-glycerate  (cytosol)
   Genes: LEPTO7376_RS00670 and LEPTO7376_RS08310

2. ATP:3-phospho-D-glycerate 1-phosphotransferase, EC 2.7.2.3
   ATP + 3-Phosphoglycerate <=> ADP + 1,3-Bisphospho-D-glycerate  (cytosol)
   Genes: LEPTO7376_RS10875

3. 3-Phospho-D-glyceroyl phosphate phosphohydrolase, EC 3.6.1.7
   H2O + 1,3-Bisphospho-D-glycerate => Phosphate + H+ + 3-Phosphoglycerate  (cytosol)
   Genes: LEPTO7376_RS07535

4. 2-Phospho-D-glycerate 2,3-phosphomutase, EC 5.4.2.1, 5.4.2.11, 5.4.2.12
   2-Phospho-D-glycerate <=> 3-Phosphoglycerate  (cytosol)
   Genes: LEPTO7376_RS04065 or LEPTO7376_RS08730

5. (S)-Lactate:NAD+ oxidoreductase, EC 1.1.1.27
   NAD + L-Lactate <=> NADH + Pyruvate + H+  (cytosol)
   Genes: LEPTO7376_RS13420

6. ATP:pyruvate 2-O-phosphotransferase, EC 2.7.1.40
   ATP + Pyruvate <=> ADP + Phosphoenolpyruvate + H+  (cytosol)
   Genes: LEPTO7376_RS06220

7. 2-phospho-D-glycerate hydro-lyase (phosphoenolpyruvate-forming), EC 4.2.1.11
   2-Phospho-D-glycerate <=> H2O + Phosphoenolpyruvate  (cytosol)
   Genes: LEPTO7376_RS05570

8. pyruvate:thiamin diphosphate acetaldehydetransferase (decarboxylating), EC 1.2.4.1, 2.2.1.6, 4.1.1.1
   Pyruvate + TPP + H+ => CO2 + 2-Hydroxyethyl-ThPP  (cytosol)
   Genes: (LEPTO7376_RS07345 and LEPTO7376_RS12005) or (LEPTO7376_RS16525 and LEPTO7376_RS07600)

9. 2-(alpha-Hydroxyethyl)thiamine diphosphate:lipoamide, EC 1.2.4.1
   Lipoamide + 2-Hydroxyethyl-ThPP <=> TPP + S-Acetyldihydrolipoamide  (cytosol)
   Genes: LEPTO7376_RS16525 and LEPTO7376_RS07600

10. acetyl-CoA:enzyme N6-(dihydrolipoyl)lysine S-acetyltransferase, EC 2.3.1.12
   Acetyl-CoA + Dihydrolipoamide <=> CoA + S-Acetyldihydrolipoamide  (cytosol)
   Genes: LEPTO7376_RS10975

11. D-glyceraldehyde-3-phosphate aldose-ketose-isomerase, EC 5.3.1.1
   Glyceraldehyde3-phosphate <=> Glycerone-phosphate  (cytosol)
   Genes: LEPTO7376_RS16765

12. glycogen synthase (ADPGlc), EC 2.4.1.21
   ADPglucose + glycogen(n-1) <=> ADP + Glycogen  (cytosol)
   Genes: LEPTO7376_RS18060 and LEPTO7376_RS13270

13. Ethanol:NAD+ oxidoreductase, EC 1.1.1.1, 1.1.1.71
   NAD + Ethanol <=> NADH + H+ + Acetaldehyde  (cytosol)
   Genes: LEPTO7376_RS01825

14. alpha-D-Glucose 6-phosphate ketol-isomerase, EC 5.1.3.15, 5.3.1.9
   D-glucose-6-phosphate <=> beta-D-Glucose 6-phosphate  (cytosol)
   Genes: LEPTO7376_RS20170

15. beta-D-Glucose 6-phosphate ketol-isomerase, EC 5.3.1.9
   beta-D-Glucose 6-phosphate <=> D-fructose-6-phosphate  (cytosol)
   Genes: LEPTO7376_RS20170

16. ATP:beta-D-glucose 6-phosphotransferase, EC 2.7.1.1, 2.7.1.2
   ATP + beta-D-Glucose <=> ADP + H+ + beta-D-Glucose 6-phosphate  (cytosol)
   Genes: LEPTO7376_RS15075

17. Acetate:CoA ligase (AMP-forming), EC 6.2.1.1
   ATP + CoA + Acetate <=> PPi + AMP + Acetyl-CoA + H+  (cytosol)
   Genes: LEPTO7376_RS06745

18. D-glucose 1-epimerase, EC 5.1.3.3
   D-Glucose <=> beta-D-Glucose  (cytosol)
   Genes: LEPTO7376_RS08185

19. alpha-D-Glucose 1-phosphate 1,6-phosphomutase, EC 5.4.2.2, 5.4.2.5
   D-glucose-6-phosphate => Glucose-1-phosphate  (cytosol)

Genes: LEPTO7376_RS16525, LEPTO7376_RS07600, LEPTO7376_RS06220, LEPTO7376_RS00670, LEPTO7376_RS08310, LEPTO7376_RS20170, LEPTO7376_RS13420, LEPTO7376_RS16765, LEPTO7376_RS18060, LEPTO7376_RS13270, LEPTO7376_RS10975, LEPTO7376_RS15075, LEPTO7376_RS10875, LEPTO7376_RS04065, LEPTO7376_RS08730, LEPTO7376_RS07535, LEPTO7376_RS01825, LEPTO7376_RS07345, LEPTO7376_RS12005, LEPTO7376_RS05570, LEPTO7376_RS06745, LEPTO7376_RS08185